Organism: Mandrillus leucophaeus. Proteins placed by automatic annotation (unreviewed entries).

Member: 3-hydroxyacyl-[acyl-carrier-protein] dehydratase (EC 4.2.1.59); 3-oxoacyl-[acyl-carrier-protein] reductase (EC 1.1.1.100); beta-ketoacyl-[acyl-carrier-protein] synthase I (EC 2.3.1.41); [acyl-carrier-protein] S-malonyltransferase (EC 2.3.1.39); enoyl-[acyl-carrier-protein] reductase (NADPH, Re-specific) (EC 1.3.1.39); enoyl-[acyl-carrier-protein] reductase (EC 1.3.1.104); oleoyl-[acyl-carrier-protein] hydrolase (EC 3.1.2.14); [acyl-carrier-protein] S-acetyltransferase (EC 2.3.1.38). Genes: ENSMLEG00000027411.1 (A0A2K5XVF5)
  a (3R)-hydroxyacyl-[ACP] = a (2E)-enoyl-[ACP] + H2O [RHEA:13097]
  (3R)-hydroxydecanoyl-[ACP] = (2E)-decenoyl-[ACP] + H2O [RHEA:41860]
  a (3R)-hydroxyacyl-[ACP] + NADP(+) = a 3-oxoacyl-[ACP] + NADPH + H(+) [RHEA:17397]
  a fatty acyl-[ACP] + malonyl-[ACP] + H(+) = a 3-oxoacyl-[ACP] + holo-[ACP] + CO2 [RHEA:22836]
  holo-[ACP] + malonyl-CoA = malonyl-[ACP] + CoA [RHEA:41792]
  octanoyl-[ACP] + malonyl-[ACP] + H(+) = 3-oxodecanoyl-[ACP] + holo-[ACP] + CO2 [RHEA:41852]
  dodecanoyl-[ACP] + malonyl-[ACP] + H(+) = 3-oxotetradecanoyl-[ACP] + holo-[ACP] + CO2 [RHEA:41884]
  decanoyl-[ACP] + malonyl-[ACP] + H(+) = 3-oxododecanoyl-[ACP] + holo-[ACP] + CO2 [RHEA:41868]
  tetradecanoyl-[ACP] + malonyl-[ACP] + H(+) = 3-oxohexadecanoyl-[ACP] + holo-[ACP] + CO2 [RHEA:41900]
  hexanoyl-[ACP] + malonyl-[ACP] + H(+) = 3-oxooctanoyl-[ACP] + holo-[ACP] + CO2 [RHEA:41836]
  butanoyl-[ACP] + malonyl-[ACP] + H(+) = 3-oxohexanoyl-[ACP] + holo-[ACP] + CO2 [RHEA:41820]
  a 2,3-saturated acyl-[ACP] + NADP(+) = a (2E)-enoyl-[ACP] + NADPH + H(+) [RHEA:22564]
  (3R)-hydroxyhexadecanoyl-[ACP] = (2E)-hexadecenoyl-[ACP] + H2O [RHEA:41908]
  (2E)-butenoyl-[ACP] + NADPH + H(+) = butanoyl-[ACP] + NADP(+) [RHEA:41812]
  (3R)-hydroxyoctanoyl-[ACP] = (2E)-octenoyl-[ACP] + H2O [RHEA:41844]
  3-oxohexadecanoyl-[ACP] + NADPH + H(+) = (3R)-hydroxyhexadecanoyl-[ACP] + NADP(+) [RHEA:41904]
  3-oxobutanoyl-[ACP] + NADPH + H(+) = (3R)-hydroxybutanoyl-[ACP] + NADP(+) [RHEA:41804]
  (3R)-hydroxydodecanoyl-[ACP] = (2E)-dodecenoyl-[ACP] + H2O [RHEA:41876]
  (3R)-hydroxybutanoyl-[ACP] = (2E)-butenoyl-[ACP] + H2O [RHEA:41808]
  3-oxooctanoyl-[ACP] + NADPH + H(+) = (3R)-hydroxyoctanoyl-[ACP] + NADP(+) [RHEA:41840]
  3-oxohexanoyl-[ACP] + NADPH + H(+) = (3R)-hydroxyhexanoyl-[ACP] + NADP(+) [RHEA:41824]
  hexadecanoyl-[ACP] + malonyl-[ACP] + H(+) = 3-oxooctadecanoyl-[ACP] + holo-[ACP] + CO2 [RHEA:41916]
  (3R)-hydroxyhexanoyl-[ACP] = (2E)-hexenoyl-[ACP] + H2O [RHEA:41828]
  3-oxodecanoyl-[ACP] + NADPH + H(+) = (3R)-hydroxydecanoyl-[ACP] + NADP(+) [RHEA:41856]
  (3R)-hydroxytetradecanoyl-[ACP] = (2E)-tetradecenoyl-[ACP] + H2O [RHEA:41892]
  (2E)-decenoyl-[ACP] + NADPH + H(+) = decanoyl-[ACP] + NADP(+) [RHEA:41864]
  (2E)-dodecenoyl-[ACP] + NADPH + H(+) = dodecanoyl-[ACP] + NADP(+) [RHEA:41880]
  (2E)-tetradecenoyl-[ACP] + NADPH + H(+) = tetradecanoyl-[ACP] + NADP(+) [RHEA:41896]
  acetyl-[ACP] + malonyl-[ACP] + H(+) = 3-oxobutanoyl-[ACP] + holo-[ACP] + CO2 [RHEA:41800]
  3-oxotetradecanoyl-[ACP] + NADPH + H(+) = (3R)-hydroxytetradecanoyl-[ACP] + NADP(+) [RHEA:41888]
  (2E)-octadecenoyl-[ACP] + NADPH + H(+) = octadecanoyl-[ACP] + NADP(+) [RHEA:41928]
  hexadecanoyl-[ACP] + H2O = hexadecanoate + holo-[ACP] + H(+) [RHEA:41932]
  3-oxododecanoyl-[ACP] + NADPH + H(+) = (3R)-hydroxydodecanoyl-[ACP] + NADP(+) [RHEA:41872]
  holo-[ACP] + acetyl-CoA = acetyl-[ACP] + CoA [RHEA:41788]
  (2E)-hexenoyl-[ACP] + NADPH + H(+) = hexanoyl-[ACP] + NADP(+) [RHEA:41832]
  (2E)-hexadecenoyl-[ACP] + NADPH + H(+) = hexadecanoyl-[ACP] + NADP(+) [RHEA:41912]
  tetradecanoyl-[ACP] + H2O = tetradecanoate + holo-[ACP] + H(+) [RHEA:30123]
  (2E)-octenoyl-[ACP] + NADPH + H(+) = octanoyl-[ACP] + NADP(+) [RHEA:41848]
  (3R)-hydroxyoctadecanoyl-[ACP] = (2E)-octadecenoyl-[ACP] + H2O [RHEA:41924]
  3-oxooctadecanoyl-[ACP] + NADPH + H(+) = (3R)-hydroxyoctadecanoyl-[ACP] + NADP(+) [RHEA:41920]
Member: 3-hydroxyacyl-[acyl-carrier-protein] dehydratase (EC 4.2.1.59); 3-oxoacyl-[acyl-carrier-protein] reductase (EC 1.1.1.100); beta-ketoacyl-[acyl-carrier-protein] synthase I (EC 2.3.1.41); [acyl-carrier-protein] S-malonyltransferase (EC 2.3.1.39); enoyl-[acyl-carrier-protein] reductase (NADPH, Re-specific) (EC 1.3.1.39); enoyl-[acyl-carrier-protein] reductase (EC 1.3.1.104); oleoyl-[acyl-carrier-protein] hydrolase (EC 3.1.2.14); [acyl-carrier-protein] S-acetyltransferase (EC 2.3.1.38). Genes: ENSMLEG00000027411.1 (A0A2K5XVD4)
  a (3R)-hydroxyacyl-[ACP] = a (2E)-enoyl-[ACP] + H2O [RHEA:13097]
  (3R)-hydroxydecanoyl-[ACP] = (2E)-decenoyl-[ACP] + H2O [RHEA:41860]
  a (3R)-hydroxyacyl-[ACP] + NADP(+) = a 3-oxoacyl-[ACP] + NADPH + H(+) [RHEA:17397]
  a fatty acyl-[ACP] + malonyl-[ACP] + H(+) = a 3-oxoacyl-[ACP] + holo-[ACP] + CO2 [RHEA:22836]
  holo-[ACP] + malonyl-CoA = malonyl-[ACP] + CoA [RHEA:41792]
  tetradecanoyl-[ACP] + malonyl-[ACP] + H(+) = 3-oxohexadecanoyl-[ACP] + holo-[ACP] + CO2 [RHEA:41900]
  hexanoyl-[ACP] + malonyl-[ACP] + H(+) = 3-oxooctanoyl-[ACP] + holo-[ACP] + CO2 [RHEA:41836]
  decanoyl-[ACP] + malonyl-[ACP] + H(+) = 3-oxododecanoyl-[ACP] + holo-[ACP] + CO2 [RHEA:41868]
  dodecanoyl-[ACP] + malonyl-[ACP] + H(+) = 3-oxotetradecanoyl-[ACP] + holo-[ACP] + CO2 [RHEA:41884]
  octanoyl-[ACP] + malonyl-[ACP] + H(+) = 3-oxodecanoyl-[ACP] + holo-[ACP] + CO2 [RHEA:41852]
  butanoyl-[ACP] + malonyl-[ACP] + H(+) = 3-oxohexanoyl-[ACP] + holo-[ACP] + CO2 [RHEA:41820]
  a 2,3-saturated acyl-[ACP] + NADP(+) = a (2E)-enoyl-[ACP] + NADPH + H(+) [RHEA:22564]
  (3R)-hydroxyhexadecanoyl-[ACP] = (2E)-hexadecenoyl-[ACP] + H2O [RHEA:41908]
  (3R)-hydroxyhexanoyl-[ACP] = (2E)-hexenoyl-[ACP] + H2O [RHEA:41828]
  3-oxodecanoyl-[ACP] + NADPH + H(+) = (3R)-hydroxydecanoyl-[ACP] + NADP(+) [RHEA:41856]
  (2E)-butenoyl-[ACP] + NADPH + H(+) = butanoyl-[ACP] + NADP(+) [RHEA:41812]
  3-oxooctanoyl-[ACP] + NADPH + H(+) = (3R)-hydroxyoctanoyl-[ACP] + NADP(+) [RHEA:41840]
  3-oxohexanoyl-[ACP] + NADPH + H(+) = (3R)-hydroxyhexanoyl-[ACP] + NADP(+) [RHEA:41824]
  hexadecanoyl-[ACP] + malonyl-[ACP] + H(+) = 3-oxooctadecanoyl-[ACP] + holo-[ACP] + CO2 [RHEA:41916]
  (3R)-hydroxytetradecanoyl-[ACP] = (2E)-tetradecenoyl-[ACP] + H2O [RHEA:41892]
  (3R)-hydroxydodecanoyl-[ACP] = (2E)-dodecenoyl-[ACP] + H2O [RHEA:41876]
  (3R)-hydroxyoctanoyl-[ACP] = (2E)-octenoyl-[ACP] + H2O [RHEA:41844]
  3-oxohexadecanoyl-[ACP] + NADPH + H(+) = (3R)-hydroxyhexadecanoyl-[ACP] + NADP(+) [RHEA:41904]
  (3R)-hydroxybutanoyl-[ACP] = (2E)-butenoyl-[ACP] + H2O [RHEA:41808]
  3-oxobutanoyl-[ACP] + NADPH + H(+) = (3R)-hydroxybutanoyl-[ACP] + NADP(+) [RHEA:41804]
  3-oxooctadecanoyl-[ACP] + NADPH + H(+) = (3R)-hydroxyoctadecanoyl-[ACP] + NADP(+) [RHEA:41920]
  tetradecanoyl-[ACP] + H2O = tetradecanoate + holo-[ACP] + H(+) [RHEA:30123]
  hexadecanoyl-[ACP] + H2O = hexadecanoate + holo-[ACP] + H(+) [RHEA:41932]
  (2E)-octenoyl-[ACP] + NADPH + H(+) = octanoyl-[ACP] + NADP(+) [RHEA:41848]
  (3R)-hydroxyoctadecanoyl-[ACP] = (2E)-octadecenoyl-[ACP] + H2O [RHEA:41924]
  holo-[ACP] + acetyl-CoA = acetyl-[ACP] + CoA [RHEA:41788]
  (2E)-decenoyl-[ACP] + NADPH + H(+) = decanoyl-[ACP] + NADP(+) [RHEA:41864]
  (2E)-dodecenoyl-[ACP] + NADPH + H(+) = dodecanoyl-[ACP] + NADP(+) [RHEA:41880]
  acetyl-[ACP] + malonyl-[ACP] + H(+) = 3-oxobutanoyl-[ACP] + holo-[ACP] + CO2 [RHEA:41800]
  3-oxotetradecanoyl-[ACP] + NADPH + H(+) = (3R)-hydroxytetradecanoyl-[ACP] + NADP(+) [RHEA:41888]
  (2E)-tetradecenoyl-[ACP] + NADPH + H(+) = tetradecanoyl-[ACP] + NADP(+) [RHEA:41896]
  (2E)-hexenoyl-[ACP] + NADPH + H(+) = hexanoyl-[ACP] + NADP(+) [RHEA:41832]
  (2E)-hexadecenoyl-[ACP] + NADPH + H(+) = hexadecanoyl-[ACP] + NADP(+) [RHEA:41912]
  3-oxododecanoyl-[ACP] + NADPH + H(+) = (3R)-hydroxydodecanoyl-[ACP] + NADP(+) [RHEA:41872]
  (2E)-octadecenoyl-[ACP] + NADPH + H(+) = octadecanoyl-[ACP] + NADP(+) [RHEA:41928]
Member: very-long-chain 3-oxoacyl-CoA synthase (EC 2.3.1.199). Genes: ELOVL1 (A0A2K5YPD6), ELOVL7 (A0A2K5Z4M3), ELOVL4 (A0A2K5ZJQ4)
  a very-long-chain acyl-CoA + malonyl-CoA + H(+) = a very-long-chain 3-oxoacyl-CoA + CO2 + CoA [RHEA:32727]
Member: very-long-chain 3-oxoacyl-CoA synthase (EC 2.3.1.199). Genes: ELOVL6 (A0A2K5YCX4)
  a very-long-chain acyl-CoA + malonyl-CoA + H(+) = a very-long-chain 3-oxoacyl-CoA + CO2 + CoA [RHEA:32727]
  hexadecanoyl-CoA + malonyl-CoA + H(+) = 3-oxooctadecanoyl-CoA + CO2 + CoA [RHEA:35315]
  (9Z)-octadecenoyl-CoA + malonyl-CoA + H(+) = 3-oxo-(11Z)-eicosenoyl-CoA + CO2 + CoA [RHEA:36511]
  (9Z,12Z,15Z)-octadecatrienoyl-CoA + malonyl-CoA + H(+) = (11Z,14Z,17Z)-3-oxoeicosatrienoyl-CoA + CO2 + CoA [RHEA:36523]
  (9Z,12Z)-octadecadienoyl-CoA + malonyl-CoA + H(+) = (11Z,14Z)-3-oxoicosa-11,14-dienoyl-CoA + CO2 + CoA [RHEA:36503]
  (9Z)-hexadecenoyl-CoA + malonyl-CoA + H(+) = 3-oxo-(11Z)-octadecenoyl-CoA + CO2 + CoA [RHEA:39675]
  dodecanoyl-CoA + malonyl-CoA + H(+) = 3-oxotetradecanoyl-CoA + CO2 + CoA [RHEA:60140]
  tetradecanoyl-CoA + malonyl-CoA + H(+) = 3-oxohexadecanoyl-CoA + CO2 + CoA [RHEA:39167]
Member: [acyl-carrier-protein] S-malonyltransferase (EC 2.3.1.39). Genes: ENSMLEG00000023756.1 (A0A2K5XPU6)
  holo-[ACP] + malonyl-CoA = malonyl-[ACP] + CoA [RHEA:41792]
Member: very-long-chain (3R)-3-hydroxyacyl-CoA dehydratase (EC 4.2.1.134). Genes: ENSMLEG00000005763.1 (A0A2K5XDV3), ENSMLEG00000026224.1 (A0A2K5XSG6), ENSMLEG00000038394.1 (A0A2K5ZKQ1), HACD2 (A0A2K6AED0)
  a very-long-chain (3R)-3-hydroxyacyl-CoA = a very-long-chain (2E)-enoyl-CoA + H2O [RHEA:45812]
  (3R)-hydroxyhexadecanoyl-CoA = (2E)-hexadecenoyl-CoA + H2O [RHEA:39159]

Pathway: fatty acid biosynthesis (lipid metabolism) in Mandrillus leucophaeus.
